L-lysine biosynthesis I in Penicillium coprophilum
Subsystem of Pcoprophilum (Penicillium-GEMs), a genome-scale metabolic model of Penicillium coprophilum. It holds 3 reactions and 3 genes.
The model file names no subsystems; reactions are grouped by the subsystem or pathway that their identifiers have in BiGG, VMH, KEGG or MetaCyc, so a group may be only a fragment of its pathway.

reaction | equation | compartment | EC | gene rule | PMID
no name ENZRXN-6802 | ATP + L-aspartate => ADP + L-aspartyl-4-phosphate | CCO-CYTOSOL | - | PENSP1T00000000662 | -
no name ENZRXN-12386 | NADPH + H+ + L-aspartyl-4-phosphate => NADP+ + phosphate + L-aspartate-semialdehyde | CCO-CYTOSOL | - | PENSP1T00000007968 | -
dihydrodipicolinic acid synthase | L-aspartate-semialdehyde + pyruvate => H2O + H+ + (2S,4S)-4-hydroxy-2,3,4,5-tetrahydrodipicolinate | CCO-CYTOSOL | - | PENSP1T00000002098 | -

Genes: PENSP1T00000000662, PENSP1T00000002098, PENSP1T00000007968